Organism: Candidatus Mancarchaeum acidiphilum Mia14, genome GCF_002214165.1 (Other_Archaea); 1 of 18 orthologous groups of one pathway present.

- PykF, Pyruvate kinase (COG0469; EC 2.7.1.40): Mia14_RS01610 (WP_088819816.1, 454 aa)
Not found in this genome: Glk (COG0837), Hxk (COG5026), Pgi (COG0166), OxdD (COG2140), PfkA (COG0205), RbsK (COG0524), Pfk2 (COG4809), Fba (COG0191), Fba1 (COG3588), FbaB (COG1830), TpiA (COG0149), GapA (COG0057), Pgk (COG0126), GpmA (COG0588), GpmI (COG0696), ApgM (COG3635), Eno (COG0148)

Pathway or system: Glycolysis.
